Lipopolysaccharide biosynthesis in Puniceispirillum marinum (SeqCode)

Class: Bacterial outer membrane biogenesis. Proteins placed by automatic annotation (unreviewed entries).

Member: 3-deoxy-8-phosphooctulonate synthase (EC 2.5.1.55). Genes: kdsA (SAR116_0202, D5BPG3)
  D-arabinose 5-phosphate + phosphoenolpyruvate + H2O = 3-deoxy-alpha-D-manno-2-octulosonate-8-phosphate + phosphate [RHEA:14053]
Member: 3-deoxy-manno-octulosonate cytidylyltransferase (EC 2.7.7.38). Genes: kdsB (SAR116_1487, D5BTY3)
  3-deoxy-alpha-D-manno-oct-2-ulosonate + CTP = CMP-3-deoxy-beta-D-manno-octulosonate + diphosphate [RHEA:23448]
